One subsystem of AGORA2 Klebsiella variicola KV321 ZB100000, a genome-scale metabolic model of Klebsiella variicola KV321 ZB100000, version 2.01: 15 reactions and 9 genes.
Reactions are grouped by the subsystem they have in other AGORA2 strains.

- Glyceraldehyde 3-phosphate + H+ + Pyruvate => CO2 + 1-deoxy-D-xylulose 5-phosphate in the cytoplasm. 1-deoxy-D-xylulose 5-phosphate synthase (EC 4.1.3.37), encoded by A4A81_RS18690. MetaNetX MNXR55306.
- 1-deoxy-D-xylulose 5-phosphate + H+ + NADPH <=> 2-C-methyl-D-erythritol 4-phosphate + NADP+ in the cytoplasm. 1-deoxy-D-xylulose reductoisomerase, reversible (EC 1.1.1.267), encoded by A4A81_RS23285. MetaNetX MNXR1818.
- 2-C-methyl-D-erythritol 4-phosphate + CTP + H+ => 4-(cytidine 5-diphospho)-2-C-methyl-D-erythritol + Diphosphate in the cytoplasm. 2-C-methyl-D-erythritol 4-phosphate cytidylyltransferase (EC 2.7.7.60), encoded by A4A81_RS04710. MetaNetX MNXR69431.
- 4-(cytidine 5-diphospho)-2-C-methyl-D-erythritol + ATP => 2-phospho-4-(cytidine 5-diphospho)-2-C-methyl-D-erythritol + ADP + H+ in the cytoplasm. 4-(cytidine 5-diphospho)-2-C-methyl-D-erythritol kinase (EC 2.7.1.148), encoded by A4A81_RS09555. MetaNetX MNXR1102.
- 2-phospho-4-(cytidine 5-diphospho)-2-C-methyl-D-erythritol => 2-C-methyl-D-erythritol 2,4-cyclodiphosphate + CMP in the cytoplasm. 2-C-methyl-D-erythritol 2,4-cyclodiphosphate synthase (EC 4.6.1.12), encoded by A4A81_RS04705. MetaNetX MNXR3474.
- 2-C-methyl-D-erythritol 2,4-cyclodiphosphate + NADH => 1-hydroxy-2-methyl-2-(E)-butenyl 4-diphosphate + H2O + NAD+ in the cytoplasm. 2C-methyl-D-erythritol 2,4 cyclodiphosphate dehydratase (EC 1.17.7.1), encoded by A4A81_RS15560. MetaNetX MNXR55700.
- 1-hydroxy-2-methyl-2-(E)-butenyl 4-diphosphate + H+ + NADH => Dimethylallyl diphosphate + H2O + NAD+ in the cytoplasm. 1-hydroxy-2-methyl-2-(E)-butenyl 4-diphosphate reductase (dmpp) (EC 1.17.1.2), encoded by A4A81_RS22375. MetaNetX MNXR68731.
- 1-hydroxy-2-methyl-2-(E)-butenyl 4-diphosphate + H+ + NADPH <=> Dimethylallyl diphosphate + H2O + NADP+ in the cytoplasm. 4-hydroxy-3-methylbut-2-enyl diphosphate reductase (NADP), reversible (EC 1.17.1.2), encoded by A4A81_RS22375. MetaNetX MNXR71767.
- 1-hydroxy-2-methyl-2-(E)-butenyl 4-diphosphate + H+ + NADH => H2O + Isopentenyl diphosphate + NAD+ in the cytoplasm. 1-hydroxy-2-methyl-2-(E)-butenyl 4-diphosphate reductase (ipdp) (EC 1.17.1.2), encoded by A4A81_RS22375. MetaNetX MNXR55660.
- 2-trans,6-trans,10-trans-geranylgeranyl diphosphate(3-) + Isopentenyl diphosphate => all-trans-Pentaprenyl diphosphate + Diphosphate in the cytoplasm. geranylgeranyltranstransferase (EC 2.5.1.81), encoded by A4A81_RS07035. MetaNetX MNXR71442.
- Isopentenyl diphosphate + all-trans-Pentaprenyl diphosphate => all-trans-Hexaprenyl diphosphate + Diphosphate in the cytoplasm. trans-pentaprenyltranstransferase (EC 2.5.1.90), encoded by A4A81_RS07035. MetaNetX MNXR74519.
- all-trans-Hexaprenyl diphosphate + Isopentenyl diphosphate => all-trans-Heptaprenyl diphosphate + Diphosphate in the cytoplasm. trans-hexaprenyltranstransferase (EC 2.5.1.30), encoded by A4A81_RS07035. MetaNetX MNXR69238.
- all-trans-Heptaprenyl diphosphate + Isopentenyl diphosphate => all-trans-Octaprenyl diphosphate + Diphosphate in the cytoplasm. all-trans-Heptaprenyltransferase (EC 2.5.1.90), encoded by A4A81_RS07035. MetaNetX MNXR74518.
- 1-hydroxy-2-methyl-2-(E)-butenyl 4-diphosphate + H+ + NADPH => H2O + Isopentenyl diphosphate + NADP+ in the cytoplasm. isopentenyl-diphosphateNAD(P)+ oxidoreductase (EC 1.17.1.2), encoded by A4A81_RS22375. MetaNetX MNXR57060.
- 4-hydroxybenzoate + all-trans-Nonaprenyl diphosphate; solanesyl diphosphate <=> Nonaprenyl-4-hydroxybenzoate + Diphosphate in the cytoplasm. solanesyl-diphosphate:4-hydroxybenzoate nonaprenyltransferase, encoded by A4A81_RS12125.

Subsystem: Terpenoid backbone biosynthesis